Propanoate metabolism in unclassified Clostridiales Family XIII. Incertae Sedis (metagenomic species pangenome msp_0851)
Subsystem of Gut microbiome atlas model msp_0851, a genome-scale metabolic model of unclassified Clostridiales Family XIII. Incertae Sedis (metagenomic species pangenome msp_0851). It holds 10 reactions.
The model file names no subsystems; reactions are grouped by the subsystem or pathway that their identifiers have in BiGG, VMH, KEGG or MetaCyc, so a group may be only a fragment of its pathway.

reaction | equation | compartment | EC | gene rule | PMID
2-Hydroxybutyrate:NAD+ oxidoreductase | NADH + H+ + 2-Oxobutyrate -> NAD + 2-Hydroxybutyrate | cytosol | 1.1.1.27 | - | -
Acetoacetyl-CoA:acetate CoA-transferase | Acetate + Acetoacetyl-CoA <-> Acetyl-CoA + Acetoacetate | cytosol | 2.8.3.8 | - | -
Propane-1,2-diol:NAD+ oxidoreductase | NADH + H+ + L-Lactaldehyde -> NAD + 1,2-Propanediol | cytosol | 1.1.1.77 | - | -
aldose reductase (methylglyoxal) | NADPH + H+ + 2-Oxopropanal -> NADP + Acetol | cytosol | 1.1.1.- | - | -
Acetyl-CoA:formate C-acetyltransferase | CoA + 2-Oxobutyrate -> Formate + Propionyl-CoA | cytosol | 2.3.1.54 | - | -
acetyl-CoA:phosphate acetyltransferase | Phosphate + H+ + Propionyl-CoA <-> CoA + Propionyl phosphate | cytosol | 2.3.1.8 | - | -
ATP:acetate phosphotransferase | ADP + Propionyl phosphate -> ATP + H+ + Propionate | cytosol | 2.7.2.1, 2.7.2.15 | - | -
Acetyl-CoA:propanoate CoA-transferase | Propionate + Lactoyl-CoA <-> Propionyl-CoA + L-Lactate | cytosol | 2.8.3.1 | - | -
2-Methylcitrate oxaloacetate-lyase | H2O + Oxaloacetate + Propionyl-CoA -> CoA + H+ + 2-Methylcitrate | cytosol | 2.3.3.5, 4.1.3.31 | - | -
2-oxobutanoate:ferredoxin 2-oxidoreductase (CoA-propanoylating) | CoA + 2-Oxobutyrate + 2 Oxidizedferredoxin <-> CO2 + 2 H+ + Propionyl-CoA + 2 Reducedferredoxin | cytosol | 1.2.7.1, 1.2.7.2 | - | -